Organism: Aurantibacter aestuarii. Proteins placed by automatic annotation (unreviewed entries).

Sub-pathway: carbamoyl phosphate from bicarbonate
Step 1 of 1: carbamoyl-phosphate synthase (glutamine-hydrolyzing) (EC 6.3.5.5). Genes: carA (C7H52_01055, A0A2T1NG35)
  hydrogencarbonate + L-glutamine + 2 ATP + H2O = carbamoyl phosphate + L-glutamate + 2 ADP + phosphate + 2 H(+) [RHEA:18633]
  L-glutamine + H2O = L-glutamate + NH4(+) [RHEA:15889]

Pathway: L-arginine biosynthesis (amino-acid biosynthesis) in Aurantibacter aestuarii.
